Organism: Bacillus mesophilus. Proteins placed by automatic annotation (unreviewed entries).

Sub-pathway: L-alanine and anthranilate from L-kynurenine
Step 1 of 1: kynureninase (EC 3.7.1.3). Genes: kynU (G4D63_01745, A0A6M0Q2U9)
  3-hydroxy-L-kynurenine + H2O = 3-hydroxyanthranilate + L-alanine + H(+) [RHEA:25143]
  L-kynurenine + H2O = anthranilate + L-alanine + H(+) [RHEA:16813]

Pathway: L-kynurenine degradation (amino-acid degradation) in Bacillus mesophilus.
